Organism: Durio zibethinus
Source: MapMan bin assignment (PLAZA 5.0)

Genes assigned to this bin (1):
- Duzib106G0749

MapMan bin: Vesicle trafficking > post-Golgi trafficking > target membrane fusion > membrane fusion complexes > Qb-type SNARE components > membrin-group component
Identifier: 22.3.5.1.2.2
Parent bin: Vesicle trafficking > post-Golgi trafficking > target membrane fusion > membrane fusion complexes > Qb-type SNARE components
